Bile acid metabolism in Escherichia coli ERR2221128
Subsystem of AGORA2 Escherichia coli ERR2221128, a genome-scale metabolic model of Escherichia coli ERR2221128, version 2.01. It holds 3 reactions.

reaction | equation | compartment | EC | gene rule | PMID
7AHSDH: 7-alpha-hydroxysteroid dehydrogenase | Cholate + Nicotinamide adenine dinucleotide ⇌ 3alpha,12alpha-Dihydroxy-7-oxo-5beta-cholanate + proton + Nicotinamide adenine dinucleotide - reduced | cytosol | - | - | -
7AHSDHepp: 7-alpha hydroxysteroid dehydrogenase, NAD+ dependent, cholate specific, periplasmatic | Cholate [periplasm] + Nicotinamide adenine dinucleotide [cytosol] ⇌ 3alpha,12alpha-Dihydroxy-7-oxo-5beta-cholanate [periplasm] + proton [cytosol] + Nicotinamide adenine dinucleotide - reduced [cytosol] | several | - | - | -
CDCA7aHSDHepp: 7-alpha hydroxysteroid dehydrogenase, NAD+ dependent, chenodeoxycholate specific, periplasmatic | chenodeoxycholate [periplasm] + Nicotinamide adenine dinucleotide [cytosol] ⇌ 7-Dehydrochenodeoxycholate [periplasm] + proton [cytosol] + Nicotinamide adenine dinucleotide - reduced [cytosol] | several | - | - | -